Folate transport and metabolism - Schizosaccharomyces osmophilus (fission yeast)
KEGG pathway som04981
Organism: Schizosaccharomyces osmophilus (fission yeast) (Eukaryotes > Fungi > Ascomycetes > Schizosaccharomycetes)
The steps and any description are KEGG's general ones. This genome's genes are matched to them by orthology.
Only part of this genome's gene assignments is listed here.
Class: Organismal Systems > Digestive system

## Genes
  dfr1 (SOMG_02997): dihydrofolate reductase [K00287; EC 1.5.1.3]
  ade9 (SOMG_00130): methylenetetrahydrofolate dehydrogenase (NADP+) / methenyltetrahydrofolate cyclohydrolase / formyltetrahydrofolate synthetase [K00288; EC 1.5.1.5, 3.5.4.9, 6.3.4.3]
  thf1 (SOMG_02305): methylenetetrahydrofolate dehydrogenase (NADP+) / methenyltetrahydrofolate cyclohydrolase / formyltetrahydrofolate synthetase [K00288; EC 1.5.1.5, 3.5.4.9, 6.3.4.3]
  hal3 (SOMG_03056): thymidylate synthase [K00560; EC 2.1.1.45]
  shm1 (SOMG_00278): glycine hydroxymethyltransferase [K00600; EC 2.1.2.1]
  shm2 (SOMG_02742): glycine hydroxymethyltransferase [K00600; EC 2.1.2.1]
  met7 (SOMG_01364): folylpolyglutamate synthase [K01930; EC 6.3.2.17]
  fau1 (SOMG_00712): 5-formyltetrahydrofolate cyclo-ligase [K01934; EC 6.3.3.2]
  abc2 (SOMG_00193): vacuolar phytochelatin and glutathione S-conjugate ABC family transmembrane transporter Abc2 [K05665; EC 7.6.2.3]
  met9 (SOMG_01808): methylenetetrahydrofolate reductase (NADPH) [K25004; EC 1.5.1.53]
  met11 (SOMG_02033): methylenetetrahydrofolate reductase (NADPH) [K25004; EC 1.5.1.53]
